Lipoic acid metabolism - Rana temporaria (common frog)
KEGG pathway rtem00785
Organism: Rana temporaria (common frog) (Eukaryotes > Animals > Amphibians > Anura)
The steps and any description are KEGG's general ones. This genome's genes are matched to them by orthology.
Class: Metabolism > Metabolism of cofactors and vitamins

Pyruvate oxidation, pyruvate => acetyl-CoA (module M00307, complete in this genome):
Step 1: Pyruvate + Thiamin diphosphate => 2-(alpha-Hydroxyethyl)thiamine diphosphate. Pyruvate + Thiamin diphosphate <=> 2-(alpha-Hydroxyethyl)thiamine diphosphate + CO2 (R00014, EC 1.2.4.1). Catalysed by pyruvate dehydrogenase E1 component subunit alpha: PDHA1 (120927505); pyruvate dehydrogenase E1 component subunit beta: PDHB (120945171).
Step 2: 2-(alpha-Hydroxyethyl)thiamine diphosphate + Enzyme N6-(lipoyl)lysine <=> [Dihydrolipoyllysine-residue acetyltransferase] S-acetyldihydrolipoyllysine + Thiamin diphosphate (R03270, EC 1.2.4.1). Catalysed by pyruvate dehydrogenase E1 component subunit alpha: PDHA1; pyruvate dehydrogenase E1 component subunit beta: PDHB.
Step 3: [Dihydrolipoyllysine-residue acetyltransferase] S-acetyldihydrolipoyllysine => Acetyl-CoA + Enzyme N6-(dihydrolipoyl)lysine. Acetyl-CoA + Enzyme N6-(dihydrolipoyl)lysine <=> CoA + [Dihydrolipoyllysine-residue acetyltransferase] S-acetyldihydrolipoyllysine (R02569, EC 2.3.1.12). Catalysed by pyruvate dehydrogenase E2 component (dihydrolipoyllysine-residue acetyltransferase): DLAT (120915148).
Alternative to steps 1-3: Pyruvate => Acetyl-CoA. Pyruvate + CoA + NAD+ <=> Acetyl-CoA + CO2 + NADH + H+ (R00209, EC 1.2.1.104). Catalysed by pyruvate dehydrogenase E1 component subunit alpha: PDHA1; pyruvate dehydrogenase E1 component subunit beta: PDHB; dihydrolipoyl dehydrogenase: DLD (120931784); pyruvate dehydrogenase E2 component (dihydrolipoyllysine-residue acetyltransferase): DLAT.
Step 4: Enzyme N6-(dihydrolipoyl)lysine <=> Enzyme N6-(lipoyl)lysine. Enzyme N6-(dihydrolipoyl)lysine + NAD+ <=> Enzyme N6-(lipoyl)lysine + NADH + H+ (R07618, EC 1.8.1.4). Catalysed by dihydrolipoyl dehydrogenase: DLD.

Glycine cleavage system (module M00621, complete in this genome):
Step 1: Glycine + Lipoylprotein <=> [Protein]-S8-aminomethyldihydrolipoyllysine + CO2 (R03425, EC 1.4.4.2). Catalysed by glycine cleavage system P protein (glycine dehydrogenase): GLDC (120943937).
Step 2: [Protein]-S8-aminomethyldihydrolipoyllysine + Tetrahydrofolate <=> Dihydrolipoylprotein + 5,10-Methylenetetrahydrofolate + Ammonia (R04125, EC 2.1.2.10). Catalysed by glycine cleavage system T protein (aminomethyltransferase): AMT (120944997).
Step 3: Dihydrolipoylprotein <=> Lipoylprotein. Dihydrolipoylprotein + NAD+ <=> Lipoylprotein + NADH + H+ (R03815, EC 1.8.1.4). Catalysed by dihydrolipoyl dehydrogenase: DLD.
Step 4: From the substrate of step 2: Glycine + Tetrahydrofolate => Ammonia + 5,10-Methylenetetrahydrofolate. Glycine + Tetrahydrofolate + NAD+ <=> 5,10-Methylenetetrahydrofolate + Ammonia + CO2 + NADH + H+ (R01221, EC 1.4.1.27). Catalysed by glycine cleavage system P protein (glycine dehydrogenase): GLDC; dihydrolipoyl dehydrogenase: DLD; glycine cleavage system T protein (aminomethyltransferase): AMT; glycine cleavage system H protein: GCSH (120917689).

Lipoic acid biosynthesis, animals and bacteria, octanoyl-ACP => dihydrolipoyl-H => dihydrolipoyl-E2 (module M00883, complete in this genome):
Step 1: Octanoyl-[acp] => [Glycine cleavage system H]-N6-octanoyl-L-lysine. Octanoyl-[acp] + Glycine cleavage system H <=> [Glycine cleavage system H]-N6-octanoyl-L-lysine + Acyl-carrier protein (R12428, EC 2.3.1.181). Catalysed by lipoyl(octanoyl) transferase 2: LIPT2 (120928824).
Step 2: [Glycine cleavage system H]-N6-octanoyl-L-lysine => Dihydrolipoylprotein. [Glycine cleavage system H]-N6-octanoyl-L-lysine + [Fe-S] cluster scaffold protein carrying a [4Fe-4S]2+ cluster + 2 S-Adenosyl-L-methionine + 2 Reduced [2Fe-2S] ferredoxin + 8 H+ <=> Dihydrolipoylprotein + [Fe-S] cluster scaffold protein + 2 Hydrogen sulfide + 4 Fe2+ + 2 L-Methionine + 2 5'-Deoxyadenosine + 2 Oxidized [2Fe-2S] ferredoxin (R12424, EC 2.8.1.8). Catalysed by lipoyl synthase: LIAS (120924266).
Step 3: Dihydrolipoylprotein => Enzyme N6-(dihydrolipoyl)lysine. Dihydrolipoylprotein + Lipoyl-carrier protein E2 <=> Glycine cleavage system H + Enzyme N6-(dihydrolipoyl)lysine (R12432, EC 2.3.1.204). Catalysed by lipoyltransferase 1: LIPT1 (120926434).

Lipoic acid biosynthesis, plants and bacteria, octanoyl-ACP => dihydrolipoyl-E2/H (module M00881, partly present):
Step 1: Octanoyl-[acp] => [Lipoyl-carrier protein E2]-N6-octanoyl-L-lysine. Octanoyl-[acp] + Lipoyl-carrier protein E2 <=> [Lipoyl-carrier protein E2]-N6-octanoyl-L-lysine + Acyl-carrier protein (R12427, EC 2.3.1.181). Catalysed by lipoyltransferase 1: LIPT1.
Step 2: [Lipoyl-carrier protein E2]-N6-octanoyl-L-lysine => Enzyme N6-(dihydrolipoyl)lysine. [Lipoyl-carrier protein E2]-N6-octanoyl-L-lysine + [Fe-S] cluster scaffold protein carrying a [4Fe-4S]2+ cluster + 2 S-Adenosyl-L-methionine + 2 Reduced [2Fe-2S] ferredoxin + 8 H+ <=> Enzyme N6-(dihydrolipoyl)lysine + [Fe-S] cluster scaffold protein + 2 Hydrogen sulfide + 4 Fe2+ + 2 L-Methionine + 2 5'-Deoxyadenosine + 2 Oxidized [2Fe-2S] ferredoxin (R12423, EC 2.8.1.8). Catalysed by lipoyl synthase: LIAS.
Step 3: From the substrate of step 1: Octanoyl-[acp] => [Glycine cleavage system H]-N6-octanoyl-L-lysine. Reaction R12428 (LIPT2), as in step 1 of module M00883.
Step 4: [Glycine cleavage system H]-N6-octanoyl-L-lysine => Dihydrolipoylprotein. Reaction R12424 (LIAS), as in step 2 of module M00883.

Further reactions:
Links Enzyme N6-(dihydrolipoyl)lysine + 2-Methylpropanoyl-CoA and [Dihydrolipoyllysine-residue (2-methylpropanoyl)transferase] S-(2-methylpropanoyl)dihydrolipoyllysine. 2-Methylpropanoyl-CoA + Enzyme N6-(dihydrolipoyl)lysine <=> CoA + [Dihydrolipoyllysine-residue (2-methylpropanoyl)transferase] S-(2-methylpropanoyl)dihydrolipoyllysine (R02662, EC 2.3.1.168). Catalysed by 2-oxoisovalerate dehydrogenase E2 component (dihydrolipoyl transacylase): DBT (120945625).
Links Enzyme N6-(dihydrolipoyl)lysine + (S)-2-Methylbutanoyl-CoA and [Dihydrolipoyllysine-residue (2-methylpropanoyl)transferase] S-(2-methylbutanoyl)dihydrolipoyllysine. (S)-2-Methylbutanoyl-CoA + Enzyme N6-(dihydrolipoyl)lysine <=> CoA + [Dihydrolipoyllysine-residue (2-methylpropanoyl)transferase] S-(2-methylbutanoyl)dihydrolipoyllysine (R03174, EC 2.3.1.168). Catalysed by 2-oxoisovalerate dehydrogenase E2 component (dihydrolipoyl transacylase): DBT.
Links Enzyme N6-(dihydrolipoyl)lysine + 3-Methylbutanoyl-CoA and [Dihydrolipoyllysine-residue (2-methylpropanoyl)transferase] S-(3-methylbutanoyl)dihydrolipoyllysine. 3-Methylbutanoyl-CoA + Enzyme N6-(dihydrolipoyl)lysine <=> CoA + [Dihydrolipoyllysine-residue (2-methylpropanoyl)transferase] S-(3-methylbutanoyl)dihydrolipoyllysine (R04097, EC 2.3.1.168). Catalysed by 2-oxoisovalerate dehydrogenase E2 component (dihydrolipoyl transacylase): DBT.
2-Oxoglutarate + Thiamin diphosphate => 3-Carboxy-1-hydroxypropyl-ThPP. 2-Oxoglutarate + Thiamin diphosphate <=> 3-Carboxy-1-hydroxypropyl-ThPP + CO2 (R00621, EC 1.2.4.2). Catalysed by 2-oxoglutarate dehydrogenase E1 component: OGDHL (120909090), OGDH (120933055).
3-Carboxy-1-hydroxypropyl-ThPP + Enzyme N6-(lipoyl)lysine <=> [Dihydrolipoyllysine-residue succinyltransferase] S-succinyldihydrolipoyllysine + Thiamin diphosphate (R03316, EC 1.2.4.2). Catalysed by 2-oxoglutarate dehydrogenase E1 component: OGDHL, OGDH.
Links Thiamin diphosphate + 3-Methyl-2-oxobutanoic acid and 2-Methyl-1-hydroxypropyl-ThPP. 3-Methyl-2-oxobutanoic acid + Thiamin diphosphate <=> 2-Methyl-1-hydroxypropyl-ThPP + CO2 (R07599, EC 1.2.4.4). Catalysed by 2-oxoisovalerate dehydrogenase E1 component subunit alpha: BCKDHA (120913381); 2-oxoisovalerate dehydrogenase E1 component subunit beta: BCKDHB (120937066), 120942826.
Links 2-Methyl-1-hydroxypropyl-ThPP + Enzyme N6-(lipoyl)lysine and Thiamin diphosphate + [Dihydrolipoyllysine-residue (2-methylpropanoyl)transferase] S-(2-methylpropanoyl)dihydrolipoyllysine. 2-Methyl-1-hydroxypropyl-ThPP + Enzyme N6-(lipoyl)lysine <=> [Dihydrolipoyllysine-residue (2-methylpropanoyl)transferase] S-(2-methylpropanoyl)dihydrolipoyllysine + Thiamin diphosphate (R07600, EC 1.2.4.4). Catalysed by 2-oxoisovalerate dehydrogenase E1 component subunit alpha: BCKDHA; 2-oxoisovalerate dehydrogenase E1 component subunit beta: BCKDHB, 120942826.
Links Thiamin diphosphate + 4-Methyl-2-oxopentanoate and 3-Methyl-1-hydroxybutyl-ThPP. 4-Methyl-2-oxopentanoate + Thiamin diphosphate <=> 3-Methyl-1-hydroxybutyl-ThPP + CO2 (R07601, EC 1.2.4.4). Catalysed by 2-oxoisovalerate dehydrogenase E1 component subunit alpha: BCKDHA; 2-oxoisovalerate dehydrogenase E1 component subunit beta: BCKDHB, 120942826.
Links 3-Methyl-1-hydroxybutyl-ThPP + Enzyme N6-(lipoyl)lysine and Thiamin diphosphate + [Dihydrolipoyllysine-residue (2-methylpropanoyl)transferase] S-(3-methylbutanoyl)dihydrolipoyllysine. 3-Methyl-1-hydroxybutyl-ThPP + Enzyme N6-(lipoyl)lysine <=> [Dihydrolipoyllysine-residue (2-methylpropanoyl)transferase] S-(3-methylbutanoyl)dihydrolipoyllysine + Thiamin diphosphate (R07602, EC 1.2.4.4). Catalysed by 2-oxoisovalerate dehydrogenase E1 component subunit alpha: BCKDHA; 2-oxoisovalerate dehydrogenase E1 component subunit beta: BCKDHB, 120942826.
Links Thiamin diphosphate + (S)-3-Methyl-2-oxopentanoic acid and 2-Methyl-1-hydroxybutyl-ThPP. (S)-3-Methyl-2-oxopentanoic acid + Thiamin diphosphate <=> 2-Methyl-1-hydroxybutyl-ThPP + CO2 (R07603, EC 1.2.4.4). Catalysed by 2-oxoisovalerate dehydrogenase E1 component subunit alpha: BCKDHA; 2-oxoisovalerate dehydrogenase E1 component subunit beta: BCKDHB, 120942826.
Links 2-Methyl-1-hydroxybutyl-ThPP + Enzyme N6-(lipoyl)lysine and Thiamin diphosphate + [Dihydrolipoyllysine-residue (2-methylpropanoyl)transferase] S-(2-methylbutanoyl)dihydrolipoyllysine. 2-Methyl-1-hydroxybutyl-ThPP + Enzyme N6-(lipoyl)lysine <=> [Dihydrolipoyllysine-residue (2-methylpropanoyl)transferase] S-(2-methylbutanoyl)dihydrolipoyllysine + Thiamin diphosphate (R07604, EC 1.2.4.4). Catalysed by 2-oxoisovalerate dehydrogenase E1 component subunit alpha: BCKDHA; 2-oxoisovalerate dehydrogenase E1 component subunit beta: BCKDHB, 120942826.
Thiamin diphosphate + 2-Oxoadipate => 4-Carboxy-1-hydroxybutyryl-ThPP. 2-Oxoadipate + Thiamin diphosphate <=> 4-Carboxy-1-hydroxybutyryl-ThPP + CO2 (R13166, EC 1.2.4.-). Catalysed by 2-oxoadipate dehydrogenase E1 component: DHTKD1 (120931700).
4-Carboxy-1-hydroxybutyryl-ThPP + Enzyme N6-(lipoyl)lysine <=> [Dihydrolipoyllysine-residue succinyltransferase] S-glutaryldihydrolipoyllysine + Thiamin diphosphate (R13167, EC 1.2.4.-). Catalysed by 2-oxoadipate dehydrogenase E1 component: DHTKD1.
[Dihydrolipoyllysine-residue succinyltransferase] S-glutaryldihydrolipoyllysine => Enzyme N6-(dihydrolipoyl)lysine + Glutaryl-CoA. Glutaryl-CoA + Enzyme N6-(dihydrolipoyl)lysine <=> CoA + [Dihydrolipoyllysine-residue succinyltransferase] S-glutaryldihydrolipoyllysine (R02571, EC 2.3.1.61). Catalysed by 2-oxoglutarate dehydrogenase E2 component (dihydrolipoamide succinyltransferase): DLST (120921005).
[Dihydrolipoyllysine-residue succinyltransferase] S-succinyldihydrolipoyllysine => Succinyl-CoA + Enzyme N6-(dihydrolipoyl)lysine. Succinyl-CoA + Enzyme N6-(dihydrolipoyl)lysine <=> CoA + [Dihydrolipoyllysine-residue succinyltransferase] S-succinyldihydrolipoyllysine (R02570, EC 2.3.1.61). Catalysed by 2-oxoglutarate dehydrogenase E2 component (dihydrolipoamide succinyltransferase): DLST.
Lipoyl-AMP => Enzyme N6-(lipoyl)lysine. Lipoyl-AMP + Lipoyl-carrier protein E2 <=> Enzyme N6-(lipoyl)lysine + AMP (R12450). Catalysed by lipoyltransferase 1: LIPT1.

Modules complete in this genome:
Glycine cleavage system (M00621)
Pyruvate oxidation, pyruvate => acetyl-CoA (M00307)
Lipoic acid biosynthesis, eukaryotes, octanoyl-ACP => dihydrolipoyl-H (M00882)
Lipoic acid biosynthesis, animals and bacteria, octanoyl-ACP => dihydrolipoyl-H => dihydrolipoyl-E2 (M00883)
